Protein homeostasis > ubiquitin-proteasome system > ubiquitin-fold protein conjugation > ubiquitin conjugation (ubiquitylation) > ubiquitin-ligase E3 activities > RING-domain E3 ligase activities > RING-H2-class ligase activities > CTL-subclass ligase
Miscanthus sinensis, MapMan bin assignment (PLAZA 5.0)

Identifier: 19.2.2.1.4.3.3.3
Parent bin: Protein homeostasis > ubiquitin-proteasome system > ubiquitin-fold protein conjugation > ubiquitin conjugation (ubiquitylation) > ubiquitin-ligase E3 activities > RING-domain E3 ligase activities > RING-H2-class ligase activities

Genes assigned to this bin (35):
Misin01G465500 Misin02G459000 Misin03G235700 Misin03G243100 Misin04G253500 Misin04G260600 Misin05G066300 Misin05G221900 Misin06G047000 Misin06G221700 Misin06G228700 Misin07G040600 Misin07G249100 Misin08G040700 Misin11G023800 Misin11G173000 Misin11G193300 Misin11G236300 Misin12G031400 Misin12G194600 Misin12G226400 Misin12G249700 Misin13G066800 Misin13G156600 Misin16G072500
Misin16G223500 Misin16G229000 Misin17G070300 Misin17G229600 Misin17G241900 Misin18G005000 Misin18G008400 Misin18G246700 Misin19G244100 MisinT258300
